(R)-mevalonate biosynthesis in Leucopsar rothschildi

Class: Metabolic intermediate biosynthesis. Proteins placed by automatic annotation (unreviewed entries).

Sub-pathway: (R)-mevalonate from acetyl-CoA
Step 2 of 3: hydroxymethylglutaryl-CoA synthase (EC 2.3.3.10). Genes: Hmgcs2 (LEUROT_R06224, A0A7K8E458), Hmgcs1 (LEUROT_R09622, A0A7K8E8G2)
  acetoacetyl-CoA + acetyl-CoA + H2O = (3S)-3-hydroxy-3-methylglutaryl-CoA + CoA + H(+) [RHEA:10188]
Step 3 of 3: hydroxymethylglutaryl-CoA reductase (NADPH) (EC 1.1.1.34). Genes: Hmgcr (LEUROT_R14295, A0A7K8ER42)
  (R)-mevalonate + 2 NADP(+) + CoA = (3S)-3-hydroxy-3-methylglutaryl-CoA + 2 NADPH + 2 H(+) [RHEA:15989]
